Pathway: methotrexate pharmacodynamics pathway
Species: Canis lupus familiaris
Database: Rat Genome Database Pathway Ontology annotations
Description: The pathway of methotrexate-target interaction and of the biochemical or physiological responses to drug. The impact of MTX on cancer and rheumatoid arthritis is thought to arise through distinct mechanisms and pharmacodynamics pathways. Genetic variations can cause differences in the response of the organism to the drug.
Identifier: PW:0000932
Parent terms: is a methotrexate drug pathway
Evidence codes: ISO sequence orthology

Genes annotated directly: ISO from SMPDB (12):
- ALDH1L1 (aldehyde dehydrogenase 1 family member L1)
- DHFR (dihydrofolate reductase)
- FPGS (folylpolyglutamate synthase)
- FTCD (formimidoyltransferase cyclodeaminase)
- GGH (gamma-glutamyl hydrolase)
- MTFMT (mitochondrial methionyl-tRNA formyltransferase)
- MTHFD1 (methylenetetrahydrofolate dehydrogenase, cyclohydrolase and formyltetrahydrofolate synthetase 1)
- MTHFD1L (methylenetetrahydrofolate dehydrogenase (NADP+ dependent) 1 like)
- MTHFD2 (methylenetetrahydrofolate dehydrogenase (NADP+ dependent) 2, methenyltetrahydrofolate cyclohydrolase)
- MTHFR (methylenetetrahydrofolate reductase)
- MTHFS (methenyltetrahydrofolate synthetase)
- SLC46A1 (solute carrier family 46 member 1)
